Pathway: MAPK signaling pathway - fly - Clupea harengus (Atlantic herring)
KEGG pathway char04013
Organism: Clupea harengus (Atlantic herring) (Eukaryotes > Animals > Fishes > other Teleostei)
Derived from the reference map by orthology, which does not show that the pathway is active here.
Class: Environmental Information Processing > Signal transduction

Interactions and regulation (reference wiring, genes placed by orthology)
egfra/105896901 [EGFR] activates shc1.
shc1 activates sos2/sos1.
sos2/sos1 activates kras/zgc:55558/105897575 [KRAS].
kras/zgc:55558/105897575 [KRAS] activates braf.
braf binds ywhabl group (ywhabl, ywhaqb, ywhaba, ywhaz, 105897063 [YWHAB_Q_Z], 122132102 [YWHAB_Q_Z]).
braf phosphorylates map2k1/116219257 [MAP2K1].
map2k1/116219257 [MAP2K1] phosphorylates mapk1/mapk3/116218829 [ERK].
mapk1/mapk3/116218829 [ERK] inhibits cicb/cica, tle3a/tle3b and etv7/etv6 by phosphorylation.
mapk1/mapk3/116218829 [ERK] phosphorylates ets1.
ets1 induces expression of prox1a.
tle3a/tle3b represses expression of nr2e1.
cicb/cica represses expression of nr2e1.
etv7/etv6 represses expression of prox1a.
rasa1b/rasa1a inhibits kras/zgc:55558/105897575 [KRAS].
ros1 activates grb2b/grb2a/105901955 [GRB2] and ptpn11a/ptpn11b.
grb2b/grb2a/105901955 [GRB2] activates sos2/sos1.
ptpn11a/ptpn11b activates grb2b/grb2a/105901955 [GRB2].
spry2 inhibits grb2b/grb2a/105901955 [GRB2].
spry2 activates rasa3.
rasa3 inhibits kras/zgc:55558/105897575 [KRAS].
ppp2cab/ppp2cb/122130257 [PPP2C] dephosphorylates ksr2 and braf.
ksr2 binds ywhabl group.
cnksr2b group (cnksr2b, cnksr2a, si:ch211-26b3.4, 105906216 [CNKSR2]) activates braf.
cnksr2b group binds samd12/samd10a/116223747 [SAMD10_12].
ipo7/122132321 [IPO7] activates mapk1/mapk3/116218829 [ERK].
xpo1b/xpo1a inhibits etv7/etv6.
siah1 binds tbl1xr1b/tbl1x/tbl1xr1a.
siah1 activates ube2d1b group (ube2d1b, ube2d2, ube2d4, ube2d2l, ube2d3, 105896974 [UBE2D]).
frk phosphorylates dok2/dok2l.
src phosphorylates dok2/dok2l.
tec phosphorylates dok2/dok2l.
rreb1a/rreb1b inhibits june/jun/105891385 [JUN].
june/jun/105891385 [JUN] induces expression of bmp4, pfn1 group (pfn1, pfn4, pfn2a, 105893585 [PFN], 105906852 [PFN], 122132171 [PFN]) and dusp10.
dusp10 inhibits mapk8b group (mapk8b, mapk8a, mapk9, mapk10, 105912369 [JNK]) by dephosphorylation.
mapk8b group phosphorylates june/jun/105891385 [JUN].
mapk8b group inhibits etv7/etv6 by phosphorylation.
etv7/etv6 represses expression of bmp4, pfn1 group and dusp10.
rac1a/122130579 [RAC1] activates tnikb/tnika and map3k9.
tnikb/tnika phosphorylates map3k9 and map3k7.
tnikb/tnika binds traf6/105913349 [TRAF6].
traf6/105913349 [TRAF6] binds map3k7.
map3k7 phosphorylates map2k7 and map2k4a/map2k4b.
map2k4a/map2k4b phosphorylates mapk8b group.
map2k7 phosphorylates mapk8b group.
map3k9 phosphorylates map2k7.
ppm1bb/ppm1ba inhibits map3k9 and map3k7 by dephosphorylation.
cyld/cyldl/cyld3 activates traf6/105913349 [TRAF6].
tab2 binds traf6/105913349 [TRAF6] and map3k7.
bmp4 activates bmpr1ba/bmpr1bb/122130392 [BMPR1B].
bmpr1ba/bmpr1bb/122130392 [BMPR1B] acts indirectly on mapk13 group (mapk13, mapk14a, mapk14b, mapk12a, mapk11, zgc:171775).
mapk13 group phosphorylates atf2 and mef2ab/mef2aa.
mapk13 group indirectly induces expression of tbx2a/tbx2b.
atf2 induces expression of duox.
mef2ab/mef2aa induces expression of sod2.

Genes
ets1 (105899510): C-ets-1 [K02678]
sos2 (105890999): son of sevenless homolog 2 [K03099]
sos1 (105905794): son of sevenless homolog 1 isoform X1 [K03099]
traf6 (105889045): TNF receptor-associated factor 6 [K03175; EC 2.3.2.27]
105913349: TNF receptor-associated factor 6-like [K03175; EC 2.3.2.27]
etv7 (105889850): ETS translocation variant 6/7 [K03211]
etv6 (105897517): ETS translocation variant 6/7 [K03211]
rasa1b (105890812): ras GTPase-activating protein 1 [K04352]
rasa1a (105901256): ras GTPase-activating protein 1 [K04352]
105896901: epidermal growth factor receptor isoform X1 [K04361; EC 2.7.10.1]
egfra (105900501): epidermal growth factor receptor [K04361; EC 2.7.10.1]
grb2b (105892101): growth factor receptor-bound protein 2b [K04364]
105901955: growth factor receptor-bound protein 2-like [K04364]
grb2a (105901960): growth factor receptor-bound protein 2-like isoform X1 [K04364]
braf (105912424): serine/threonine-protein kinase B-raf isoform X1 [K04365; EC 2.7.11.1]
map2k1 (105892387): LOW QUALITY PROTEIN: dual specificity mitogen-activated protein kinase kinase 1 [K04368; EC 2.7.12.2]
116219257: dual specificity mitogen-activated protein kinase kinase 1-like [K04368; EC 2.7.12.2]
mapk1 (105889999): mitogen-activated protein kinase 1 [K04371; EC 2.7.11.24]
mapk3 (105910285): mitogen-activated protein kinase 3 [K04371; EC 2.7.11.24]
116218829: mitogen-activated protein kinase 1-like [K04371; EC 2.7.11.24]
ppp2cab (105893210): serine/threonine-protein phosphatase 2A catalytic subunit alpha isoform [K04382; EC 3.1.3.16]
ppp2cb (105894634): serine/threonine-protein phosphatase 2A catalytic subunit beta isoform [K04382; EC 3.1.3.16]
122130257: serine/threonine-protein phosphatase 2A catalytic subunit beta isoform-like [K04382; EC 3.1.3.16]
rac1a (122130089): ras-related C3 botulinum toxin substrate 1 [K04392]
122130579: ras-related C3 botulinum toxin substrate 1-like [K04392]
tab2 (105897093): LOW QUALITY PROTEIN: TGF-beta-activated kinase 1 and MAP3K7-binding protein 2 [K04404]
map3k9 (105908153): mitogen-activated protein kinase kinase kinase 9 [K04417; EC 2.7.11.25]
si:ch211-1i11.3 (105897682): mitogen-activated protein kinase kinase kinase 5 [K04426; EC 2.7.11.25]
map3k5 (105899459): mitogen-activated protein kinase kinase kinase 5 isoform X1 [K04426; EC 2.7.11.25]
map3k7 (105894847): mitogen-activated protein kinase kinase kinase 7 isoform X1 [K04427; EC 2.7.11.25]
map3k4 (105890949): mitogen-activated protein kinase kinase kinase 4 isoform X1 [K04428; EC 2.7.11.25]
map2k4a (122130773): dual specificity mitogen-activated protein kinase kinase 4-like isoform X1 [K04430; EC 2.7.12.2]
map2k4b (122130801): dual specificity mitogen-activated protein kinase kinase 4-like [K04430; EC 2.7.12.2]
map2k7 (105904987): dual specificity mitogen-activated protein kinase kinase 7 isoform X1 [K04431; EC 2.7.12.2]
mapk8b (105893927): mitogen-activated protein kinase 8 isoform X1 [K04440; EC 2.7.11.24]
mapk8a (105904364): mitogen-activated protein kinase 8 isoform X2 [K04440; EC 2.7.11.24]
mapk9 (105907444): mitogen-activated protein kinase 9 isoform X1 [K04440; EC 2.7.11.24]
mapk10 (105911485): mitogen-activated protein kinase 10 isoform X3 [K04440; EC 2.7.11.24]
105912369: mitogen-activated protein kinase 9-like [K04440; EC 2.7.11.24]
zgc:171775 (105889751): STKc_p38 domain-containing protein [K04441; EC 2.7.11.24]
mapk13 (105889772): mitogen-activated protein kinase 13 [K04441; EC 2.7.11.24]
mapk14a (105893670): mitogen-activated protein kinase 14A [K04441; EC 2.7.11.24]
mapk14b (105898139): mitogen-activated protein kinase 14B isoform X1 [K04441; EC 2.7.11.24]
mapk12a (105905144): mitogen-activated protein kinase 12 [K04441; EC 2.7.11.24]
mapk11 (105911368): mitogen-activated protein kinase 11 isoform X1 [K04441; EC 2.7.11.24]
105891385: transcription factor AP-1 [K04448]
june (105902506): junE proto-oncogene, AP-1 transcription factor subunit [K04448]
jun (122131950): transcription factor AP-1 [K04448]
atf2 (105908058): cyclic AMP-dependent transcription factor ATF-2 isoform X3 [K04450]
ppm1bb (105904124): protein phosphatase 1bb isoform X2 [K04461; EC 3.1.3.16]
ppm1ba (105912462): protein phosphatase 1B isoform X3 [K04461; EC 3.1.3.16]
tle3a (105892380): groucho [K04497]
tle3b (105906541): groucho [K04497]
siah1 (105904512): E3 ubiquitin-protein ligase Siah1 isoform X1 [K04506; EC 2.3.2.27]
tbl1xr1b (105889501): transducin (beta)-like 1 [K04508]
tbl1x (105898084): transducin (beta)-like 1 [K04508]
tbl1xr1a (105913194): transducin (beta)-like 1 [K04508]
sod2 (105893696): superoxide dismutase, Fe-Mn family [K04564; EC 1.15.1.1]
bmp4 (105896020): bone morphogenetic protein 4 [K04662]
ros1 (105895404): proto-oncogene tyrosine-protein kinase ROS isoform X1 [K05088; EC 2.7.10.1]
src (105906361): proto-oncogene tyrosine-protein kinase Src isoform X4 [K05704; EC 2.7.10.2]
105893585: profilin-3 [K05759]
pfn1 (105904566): profilin-1 [K05759]
105906852: profilin-1-like [K05759]
pfn4 (105911212): profilin-4 [K05759]
pfn2a (122132038): profilin-2-like isoform X1 [K05759]
122132171: profilin-2-like isoform X1 [K05759]
shc1 (105891930): SHC-transforming protein 1 [K06279]
ube2d1b (105891213): ubiquitin-conjugating enzyme E2 D1b [K06689; EC 2.3.2.23]
105896974: ubiquitin-conjugating enzyme E2 D2 [K06689; EC 2.3.2.23]
ube2d2 (105897454): ubiquitin-conjugating enzyme E2 D2 [K06689; EC 2.3.2.23]
ube2d4 (105902753): ubiquitin-conjugating enzyme E2 D4 [K06689; EC 2.3.2.23]
ube2d2l (105912373): ubiquitin-conjugating enzyme E2 D2 isoform X1 [K06689; EC 2.3.2.23]
ube2d3 (122131682): ubiquitin-conjugating enzyme E2 D4-like [K06689; EC 2.3.2.23]
ptpn11a (105889240): tyrosine-protein phosphatase non-receptor type 11 [K07293; EC 3.1.3.48]
ptpn11b (105898973): tyrosine-protein phosphatase non-receptor type 11 [K07293; EC 3.1.3.48]
tec (105891419): tyrosine-protein kinase Tec [K07364; EC 2.7.10.2]
zgc:55558 (105894964): zgc:55558 [K07827]
105897575: GTPase KRas [K07827]
kras (105900436): GTPase KRas isoform X1 [K07827]
nr2e1 (105904211): nuclear receptor subfamily 2 group E member 1 [K08545]
cyld (105899779): ubiquitin carboxyl-terminal hydrolase CYLD isoform X1 [K08601; EC 3.4.19.12]
cyldl (105907778): ubiquitin carboxyl-terminal hydrolase CYLD isoform X1 [K08601; EC 3.4.19.12]
cyld3 (105908816): ubiquitin carboxyl-terminal hydrolase CYLD isoform X1 [K08601; EC 3.4.19.12]
tnikb (105894706): TRAF2 and NCK interacting kinase b isoform X1 [K08840; EC 2.7.11.1]
tnika (105908500): TRAF2 and NCK interacting kinase a isoform X4 [K08840; EC 2.7.11.1]
frk (105894825): tyrosine-protein kinase SRK2 [K08892; EC 2.7.10.2]
mef2ab (105899746): MADS-box transcription enhancer factor 2A [K09260]
mef2aa (105905586): MADS-box transcription enhancer factor 2A [K09260]
tbx2a (105894848): T-box protein 2 [K10176]
tbx2b (105897153): T-box protein 2 [K10176]
rasa3 (105896531): Ras GTPase-activating protein 3 [K12380]
duox (105892344): dual oxidase 2 [K13411; EC 1.6.3.1, 1.11.1.-]
bmpr1ba (105901127): bone morphogenetic protein receptor type-1B [K13578; EC 2.7.11.30]
bmpr1bb (105911882): bone morphogenetic protein receptor, type IBb [K13578; EC 2.7.11.30]
122130392: bone morphogenetic protein receptor type-1B-like [K13578; EC 2.7.11.30]
xpo1b (105893487): LOW QUALITY PROTEIN: exportin-1 [K14290]
xpo1a (105895789): exportin-1 isoform X1 [K14290]
ywhabl (105896388): tyrosine 3-monooxygenase/tryptophan 5-monooxygenase activation protein, beta polypeptide like [K16197]
ywhaqb (105896734): tyrosine 3-monooxygenase/tryptophan 5-monooxygenase activation protein, theta polypeptide b [K16197]
105897063: LOW QUALITY PROTEIN: 14-3-3 protein beta/alpha-B-like [K16197]
ywhaba (105901861): 14-3-3 protein beta/alpha-A [K16197]
ywhaz (105907711): 14-3-3 protein zeta/delta [K16197]
122132102: 14-3-3 protein beta/alpha-A-like [K16197]
spry2 (105911777): protein sprouty homolog 2 [K17383]
cnksr2b (105890461): connector enhancer of kinase suppressor of Ras 2 [K17536]
si:ch211-26b3.4 (105893182): connector enhancer of kinase suppressor of Ras 2 [K17536]
cnksr2a (105893729): connector enhancer of kinase suppressor of Ras 2 [K17536]
105906216: connector enhancer of kinase suppressor of Ras 2 [K17536]
ksr2 (105901067): kinase suppressor of Ras 2 [K18529; EC 2.7.11.1]
rreb1a (105896314): ras-responsive element-binding protein 1 [K20210]
rreb1b (105900575): ras-responsive element-binding protein 1 [K20210]
prox1a (105908325): prospero homeobox 1 [K20211]
dusp10 (105899395): dual specificity protein phosphatase 10 [K20216; EC 3.1.3.16, 3.1.3.48]
ipo7 (105912345): importin-7 isoform X1 [K20223]
122132321: importin-7 [K20223]
cicb (105890552): capicua transcriptional repressor [K20225]
cica (105892061): capicua transcriptional repressor [K20225]
dok2 (105905992): docking protein 2 [K20234]
dok2l (116222939): docking protein 2 [K20234]
samd12 (105904899): sterile alpha motif domain-containing protein 10/12 [K28209]
samd10a (105906371): sterile alpha motif domain-containing protein 10/12 [K28209]
116223747: sterile alpha motif domain-containing protein 10/12 [K28209]
